MapMan bin: Solute transport > carrier-mediated transport > CDF superfamily > CDF family > zinc cation transporter (Zn-CDF)
Species: Gossypium hirsutum
Database: MapMan bin assignment (PLAZA 5.0)
Identifier: 24.2.9.2.3
Parent bin: Solute transport > carrier-mediated transport > CDF superfamily > CDF family

Genes assigned to this bin (14):
Gohir.A01G191200 Gohir.A02G095400 Gohir.A03G046000 Gohir.A07G100950 Gohir.A07G217400 Gohir.A08G109000 Gohir.A12G117100 Gohir.D01G178700 Gohir.D03G088100 Gohir.D03G121200 Gohir.D07G105000 Gohir.D07G224400 Gohir.D08G121800 Gohir.D12G120700
